Organism: Amborella trichopoda
Source: MapMan bin assignment (PLAZA 5.0)

Genes assigned to this bin (1):
- ATR1132G116

MapMan bin: Photosynthesis > photophosphorylation > cytochrome b6/f complex > Rieske iron-sulfur component PetC
Identifier: 1.1.2.3
Parent bin: Photosynthesis > photophosphorylation > cytochrome b6/f complex
